Organism: Listeria grayi DSM 20601. Proteins placed by automatic annotation (unreviewed entries).

Sub-pathway: L-glutamate 5-semialdehyde from L-glutamate
Step 1 of 2: glutamate 5-kinase (EC 2.7.2.11). Genes: proB (HMPREF0556_12077, D7UYH5)
  L-glutamate + ATP = L-glutamyl 5-phosphate + ADP [RHEA:14877]
Step 2 of 2: glutamate-5-semialdehyde dehydrogenase (EC 1.2.1.41). Genes: proA (HMPREF0556_12078, D7UYH6)
  L-glutamate 5-semialdehyde + phosphate + NADP(+) = L-glutamyl 5-phosphate + NADPH + H(+) [RHEA:19541]

Sub-pathway: L-proline from L-glutamate 5-semialdehyde
Step 1 of 1: pyrroline-5-carboxylate reductase (EC 1.5.1.2). Genes: proC (HMPREF0556_11262, D7UVM8)
  L-proline + NAD(+) = (S)-1-pyrroline-5-carboxylate + NADH + 2 H(+) [RHEA:14105]
  L-proline + NADP(+) = (S)-1-pyrroline-5-carboxylate + NADPH + 2 H(+) [RHEA:14109]

Pathway: L-proline biosynthesis (amino-acid biosynthesis) in Listeria grayi DSM 20601.
